Tetrahydrofolate interconversion in Lactobacillus xujianguonis

Class: One-carbon metabolism. Proteins placed by automatic annotation (unreviewed entries).

Member: formate--tetrahydrofolate ligase (EC 6.3.4.3). Genes: fhs (EJK17_00240, A0A437SXT6)
  (6S)-5,6,7,8-tetrahydrofolate + formate + ATP = (6R)-10-formyltetrahydrofolate + ADP + phosphate [RHEA:20221]
Member: methenyltetrahydrofolate cyclohydrolase (EC 3.5.4.9); methylenetetrahydrofolate dehydrogenase (NADP(+)) (EC 1.5.1.5). Genes: folD (EJK17_01415, A0A437SXM2)
  (6R)-5,10-methenyltetrahydrofolate + H2O = (6R)-10-formyltetrahydrofolate + H(+) [RHEA:23700]
  (6R)-5,10-methylene-5,6,7,8-tetrahydrofolate + NADP(+) = (6R)-5,10-methenyltetrahydrofolate + NADPH [RHEA:22812]
